UMP biosynthesis via salvage pathway in Streptomyces cinnamoneus

Class: Pyrimidine metabolism. Proteins placed by automatic annotation (unreviewed entries).

Sub-pathway: UMP from uracil
Step 1 of 1: uracil phosphoribosyltransferase (EC 2.4.2.9). Genes: upp (BLA24_17255, A0A2G1XH51)
  UMP + diphosphate = 5-phospho-alpha-D-ribose 1-diphosphate + uracil [RHEA:13017]
